Organism: Candidatus Halobonum tyrrellensis G22. Proteins placed by automatic annotation (unreviewed entries).

Sub-pathway: D-glyceraldehyde 3-phosphate and glycerone phosphate from D-glucose
Step 2 of 4: glucose-6-phosphate isomerase (EC 5.3.1.9). Genes: pgi (K933_14773, V4HHL8)
  alpha-D-glucose 6-phosphate = beta-D-fructose 6-phosphate [RHEA:11816]

Sub-pathway: D-glyceraldehyde 3-phosphate from glycerone phosphate
Step 1 of 1: triose-phosphate isomerase (EC 5.3.1.1). Genes: tpiA (K933_05258, V4GVH7)
  D-glyceraldehyde 3-phosphate = dihydroxyacetone phosphate [RHEA:18585]

Sub-pathway: pyruvate from D-glyceraldehyde 3-phosphate
Step 1 of 5: glyceraldehyde-3-phosphate dehydrogenase (phosphorylating) (EC 1.2.1.12); glyceraldehyde-3-phosphate dehydrogenase (NAD(P)(+)) (phosphorylating) (EC 1.2.1.59). Genes: gap (K933_04486, V4HEW2)
  D-glyceraldehyde 3-phosphate + phosphate + NAD(+) = (2R)-3-phospho-glyceroyl phosphate + NADH + H(+) [RHEA:10300]
  D-glyceraldehyde 3-phosphate + phosphate + NADP(+) = (2R)-3-phospho-glyceroyl phosphate + NADPH + H(+) [RHEA:10296]
Step 2 of 5: phosphoglycerate kinase (EC 2.7.2.3). Genes: pgk (K933_04461, V4HEV7)
  (2R)-3-phosphoglycerate + ATP = (2R)-3-phospho-glyceroyl phosphate + ADP [RHEA:14801]
Step 3 of 5: phosphoglycerate mutase (2,3-diphosphoglycerate-dependent) (EC 5.4.2.11); phosphoglycerate mutase (2,3-diphosphoglycerate-independent) (EC 5.4.2.12). Genes: gpmI (K933_09392, V4GTC1)
  (2R)-2-phosphoglycerate = (2R)-3-phosphoglycerate [RHEA:15901]
Step 4 of 5: phosphopyruvate hydratase (EC 4.2.1.11). Genes: eno (K933_03860, V4HI73)
  (2R)-2-phosphoglycerate = phosphoenolpyruvate + H2O [RHEA:10164]
Step 5 of 5: pyruvate kinase (EC 2.7.1.40). Genes: K933_09372 (V4IYY1)
  pyruvate + ATP = phosphoenolpyruvate + ADP + H(+) [RHEA:18157]

Pathway: glycolysis (carbohydrate degradation) in Candidatus Halobonum tyrrellensis G22.
